Gut microbiome atlas model msp_1377: Porphyrin and chlorophyll metabolism
Organism: Collinsella sp. UBA1690 (metagenomic species pangenome msp_1377)
14 reactions.
The model file names no subsystems; reactions are grouped by the subsystem or pathway that their identifiers have in BiGG, VMH, KEGG or MetaCyc, so a group may be only a fragment of its pathway.

- 2 5-Aminolevulinate => 2 H2O + H+ + Porphobilinogen in the cytosol. 5-Aminolevulinate hydro-lyase(adding 5-aminolevulinate and (EC 4.2.1.24), no gene assigned.
- H2O + 4 Porphobilinogen => 4 NH3 + Hydroxymethylbilane in the cytosol. Porphobilinogen ammonia-lyase (polymerizing) (EC 2.5.1.61, 4.3.1.8), no gene assigned.
- Hydroxymethylbilane <=> H2O + UroporphyrinogenIII in the cytosol. Hydroxymethylbilane hydro-lyase(cyclizing) (EC 4.2.1.75), no gene assigned.
- 2 S-Adenosyl-L-methionine + UroporphyrinogenIII <=> 2 S-Adenosyl-homocysteine + 2 H+ + Precorrin 2 in the cytosol. S-Adenosyl-L-methionine:uroporphyrin-III C-methyltransferase (EC 2.1.1.107), no gene assigned.
- 5-Aminolevulinate <=> L-Glutamate1-semialdehyde in the cytosol. (S)-4-Amino-5-oxopentanoate 4,5-aminomutase (EC 5.4.3.8), no gene assigned.
- NADPH + H+ + L-Glutamyl-tRNA-Glu <=> NADP + L-Glutamate1-semialdehyde + tRNA-Glu in the cytosol. L-glutamate-semialdehyde: NADP+ (EC 1.2.1.70), no gene assigned.
- ATP + L-Glutamate + H+ + tRNA-Glu => PPi + AMP + L-Glutamyl-tRNA-Glu in the cytosol. L-Glutamate:tRNA(Glu) ligase (AMP-forming) (EC 6.1.1.17, 6.1.1.24), no gene assigned.
- 2 H+ + Siroheme => Sirohydrochlorin + Fe2+ in the cytosol. S-Adenosyl-L-methionine:uroporphyrin-III C-methyltransferase (EC 4.99.1.4), no gene assigned.
- NADH + H+ + Sirohydrochlorin => NAD + Precorrin 2 in the cytosol. S-Adenosyl-L-methionine:uroporphyrin-III C-methyltransferase (EC 1.3.1.76, 2.1.1.107), no gene assigned.
- Protoporphyrin + Fe2+ => Heme + 2 H+ in the cytosol. Protoporphyrin ferro-lyase (EC 4.99.1.1), no gene assigned.
- 2 S-Adenosyl-L-methionine + CoproporphyrinogenIII <=> 2 CO2 + 2 L-Methionine + ProtoporphyrinogenIX + 2 5'-Deoxyadenosine in the cytosol. coproporphyrinogen-III:S-adenosyl-L-methionine (EC 1.3.99.22), no gene assigned.
- ADP + Phosphate + H+ + Adenosyl cobinamide => ATP + 1-Aminopropan-2-ol + Adenosylcobyric acid in the cytosol. adenosylcobyric acid:(R)-1-aminopropan-2-ol ligase (ADP-forming) (EC 6.3.1.10), no gene assigned.
- ATP + (R)-1-Aminopropan-2-yl phosphate + Adenosylcobyric acid <=> ADP + Phosphate + 2 H+ + Adenosyl cobinamide phosphate in the cytosol. adenosylcobyric acid:(R)-1-aminopropan-2-yl phosphate ligase (EC 6.3.1.10), no gene assigned.
- FMNH2 + 2 Cob(II)yrinate diamide => FMN + 2 H+ + 2 Cob(I)yrinate diamide in the cytosol. cob(II)yrinic acid-a,c-diamide:FMN oxidoreductase (EC 1.16.8.1), no gene assigned.